Lipoprotein biosynthesis (signal peptide cleavage) in Aquimarina spongiae

Class: Protein modification. Proteins placed by automatic annotation (unreviewed entries).

Other members. Genes: lspA (SAMN04488508_104371, A0A1M6FMP5), lspA (SAMN04488508_10581, A0A1M6G588)
